Pathway: Sulfur relay system - Caldicellulosiruptor hydrothermalis
KEGG pathway chd04122
Organism: Caldicellulosiruptor hydrothermalis (Prokaryotes > Bacteria > other Bacillota > Caldicellulosiruptor)
Derived from the reference map by orthology, which does not show that the pathway is active here.
Class: Genetic Information Processing > Folding, sorting and degradation

Interactions and regulation (reference wiring, genes placed by orthology):
  Key: -> activation, -| inhibition, => induced expression, =| repressed expression, --- binding, -+- dissociation, ..> indirect effect, -/- lost interaction, ... state change.
  Calhy_1036 [iscS]/Calhy_1190 [iscS] -> Calhy_1864 [moeB]

Genes:
  Calhy_1036: cysteine desulfurase NifS [K04487; EC 2.8.1.7]
  Calhy_1190: aminotransferase class V [K04487; EC 2.8.1.7]
  Calhy_1038: tRNA (5-methylaminomethyl-2-thiouridylate)-methyltransferase [K00566; EC 2.8.1.13]
  Calhy_1856: molybdenum cofactor biosynthesis protein
  Calhy_1864: UBA/THIF-type NAD/FAD binding protein [K21029; EC 2.7.7.80]
  Calhy_1855: molybdenum cofactor biosynthesis protein
